Organism: Lotus japonicus
Source: MapMan bin assignment (MapMan store resource 543)

Plastidial protease (3):
lotjagi1g1v0078600, lotjagi1g1v0647400, lotjagi1g1v0647500

Plastidial inner envelope protease (1):
lotjagi3g1v0467200

Carboxy-terminal processing peptidase (3):
lotjagi4g1v0384000, lotjagi5g1v0147300, lotjagi5g1v0162100

Plastidic signal peptidase (3):
lotjagi1g1v0265100, lotjagi1g1v0350400, lotjagi4g1v0448900

Stromal processing peptidase (1):
lotjagi2g1v0450800

MapMan bin: Protein modification > targeting peptide maturation > plastid
Identifier: 18.11.3
Parent bin: Protein modification > targeting peptide maturation
Child terms with annotated genes: Protein modification > targeting peptide maturation > plastid > plastidial protease (EGY) (3); Protein modification > targeting peptide maturation > plastid > plastidial inner envelope protease (AraSP) (1); Protein modification > targeting peptide maturation > plastid > carboxy-terminal processing peptidase (CtpA) (3); Protein modification > targeting peptide maturation > plastid > plastidic signal peptidase (PLSP/TPP) (3); Protein modification > targeting peptide maturation > plastid > stromal processing peptidase (SPP) (1)
